Organism: Rhizobium rhizogenes K84. Proteins placed by automatic annotation (unreviewed entries).

Sub-pathway: XMP from IMP
Step 1 of 1: IMP dehydrogenase (EC 1.1.1.205). Genes: guaB (Arad_1006, B9J9U4)
  IMP + NAD(+) + H2O = XMP + NADH + H(+) [RHEA:11708]

Pathway: XMP biosynthesis via de novo pathway (purine metabolism) in Rhizobium rhizogenes K84.
